Thiamine metabolism in unclassified Acidaminococcus (metagenomic species pangenome msp_1277)
Subsystem of Gut microbiome atlas model msp_1277, a genome-scale metabolic model of unclassified Acidaminococcus (metagenomic species pangenome msp_1277). It holds 10 reactions.
The model file names no subsystems; reactions are grouped by the subsystem or pathway that their identifiers have in BiGG, VMH, KEGG or MetaCyc, so a group may be only a fragment of its pathway.

1. ATP:4-amino-5-hydroxymethyl-2-methylpyrimidine 5-phosphotransferase, EC 2.7.1.49
   ATP + Toxopyrimidine → ADP + 4-Amino-5-phosphomethyl-2-methylpyrimidine  (cytosol)

2. ATP:4-amino-2-methyl-5-phosphomethylpyrimidine phosphotransferase, EC 2.7.4.7
   ATP + 4-Amino-5-phosphomethyl-2-methylpyrimidine ⇌ ADP + 4-Amino-2-methyl-5-diphosphomethylpyrimidine  (cytosol)

3. 2-Methyl-4-amino-5-hydroxymethylpyrimidine-diphosphate:4-methyl-5-, EC 2.5.1.3
   H+ + 4-Methyl-5--2-phosphoethyl-thiazole + 4-Amino-2-methyl-5-diphosphomethylpyrimidine ⇌ PPi + Thiamine phosphate  (cytosol)

4. thiamin phosphatase, extracellular, EC 3.1.3.-, 3.1.3.2
   H2O + Thiamine phosphate → Phosphate + H+ + Thiamin  (cytosol)

5. ATP:thiamin pyrophosphotransferase, EC 2.7.6.2
   ATP + Thiamin → AMP + TPP  (cytosol)

6. Thiamin diphosphate phosphohydrolase, EC 3.6.1.15
   H2O + TPP → Phosphate + H+ + Thiamine phosphate  (cytosol)

7. ATP:thiamin pyrophosphotransferase, EC 2.7.4.15, 2.7.6.2
   ATP + TPP ⇌ ADP + Thiamin triphosphate  (cytosol)

8. ATP:4-methyl-5-(2-hydroxyethyl)-thiazole 2-phosphotransferase, EC 2.7.1.50
   ATP + 4-Methyl-5--2-hydroxyethyl-thiazole → ADP + 4-Methyl-5--2-phosphoethyl-thiazole  (cytosol)

9. 1-Deoxy-D-xylulose-5-phosphate pyruvate-lyase (carboxylating), EC 2.2.1.7
   Pyruvate + H+ + Glyceraldehyde3-phosphate → CO2 + 1-deoxy-D-xylulose5-phosphate  (cytosol)

10. L-cysteine:[ThiI] sulfurtransferase, EC 2.8.1.7
   L-Cysteine + C15811 ⇌ L-Alanine + C15812  (cytosol)